# Valine, leucine and isoleucine biosynthesis - Niabella yanshanensis
KEGG pathway nyn00290
Organism: Niabella yanshanensis (Prokaryotes > Bacteria > Bacteroidota > Niabella)
Derived from the reference map by orthology, which does not show that the pathway is active here.
Class: Metabolism > Amino acid metabolism

[Valine/isoleucine biosynthesis, pyruvate => valine / 2-oxobutanoate => isoleucine (module M00019, complete in this genome)]
Step 1: Pyruvate => (S)-2-Acetolactate. (S)-2-Acetolactate + CO2 <=> 2 Pyruvate (R00226, EC 2.2.1.6). Catalysed by acetolactate synthase I/II/III large subunit: ilvB (U0035_18210); acetolactate synthase I/III small subunit: ilvN (U0035_18200).
Step 2: (S)-2-Acetolactate <=> 3-Hydroxy-3-methyl-2-oxobutanoic acid (R05071, EC 1.1.1.86). Catalysed by ketol-acid reductoisomerase: ilvC (U0035_18190).
Step 3: 3-Hydroxy-3-methyl-2-oxobutanoic acid <=> (R)-2,3-Dihydroxy-3-methylbutanoate. (R)-2,3-Dihydroxy-3-methylbutanoate + NADP+ <=> 3-Hydroxy-3-methyl-2-oxobutanoic acid + NADPH + H+ (R04440, EC 1.1.1.86). Catalysed by ketol-acid reductoisomerase: ilvC.
  Alternative to steps 2-3: (S)-2-Acetolactate => (R)-2,3-Dihydroxy-3-methylbutanoate. (R)-2,3-Dihydroxy-3-methylbutanoate + NADP+ <=> (S)-2-Acetolactate + NADPH + H+ (R04439, EC 1.1.1.86). Catalysed by ketol-acid reductoisomerase: ilvC.
Step 4: (R)-2,3-Dihydroxy-3-methylbutanoate => 3-Methyl-2-oxobutanoic acid. (R)-2,3-Dihydroxy-3-methylbutanoate <=> 3-Methyl-2-oxobutanoic acid + H2O (R04441, EC 4.2.1.9). Catalysed by dihydroxy-acid dehydratase: ilvD (U0035_18220).
Step 5: 3-Methyl-2-oxobutanoic acid => L-Valine. L-Valine + 2-Oxoglutarate <=> 3-Methyl-2-oxobutanoic acid + L-Glutamate (R01214, EC 2.6.1.42). Catalysed by branched-chain amino acid aminotransferase: U0035_18335, U0035_19875.
Step 6: New starting compound: 2-Oxobutanoate => (S)-2-Aceto-2-hydroxybutanoate. Pyruvate + 2-Oxobutanoate <=> (S)-2-Aceto-2-hydroxybutanoate + CO2 (R08648, EC 2.2.1.6). Catalysed by acetolactate synthase I/II/III large subunit: ilvB; acetolactate synthase I/III small subunit: ilvN.
Step 7: (S)-2-Aceto-2-hydroxybutanoate <=> (R)-3-Hydroxy-3-methyl-2-oxopentanoate (R05069, EC 1.1.1.86). Catalysed by ketol-acid reductoisomerase: ilvC.
Step 8: (R)-3-Hydroxy-3-methyl-2-oxopentanoate <=> (R)-2,3-Dihydroxy-3-methylpentanoate. (R)-2,3-Dihydroxy-3-methylpentanoate + NADP+ <=> (R)-3-Hydroxy-3-methyl-2-oxopentanoate + NADPH + H+ (R05068, EC 1.1.1.86). Catalysed by ketol-acid reductoisomerase: ilvC.
Step 9: (R)-2,3-Dihydroxy-3-methylpentanoate => (S)-3-Methyl-2-oxopentanoic acid. (R)-2,3-Dihydroxy-3-methylpentanoate <=> (S)-3-Methyl-2-oxopentanoic acid + H2O (R05070, EC 4.2.1.9). Catalysed by dihydroxy-acid dehydratase: ilvD.
Step 10: (S)-3-Methyl-2-oxopentanoic acid => L-Isoleucine. L-Isoleucine + 2-Oxoglutarate <=> (S)-3-Methyl-2-oxopentanoic acid + L-Glutamate (R02199, EC 2.6.1.42). Catalysed by branched-chain amino acid aminotransferase: U0035_18335, U0035_19875.

[Isoleucine biosynthesis, pyruvate => 2-oxobutanoate (module M00535, complete in this genome)]
Step 1: Pyruvate => (R)-2-Methylmalate. Acetyl-CoA + Pyruvate + H2O <=> (R)-2-Methylmalate + CoA (R07399, EC 2.3.3.21). Catalysed by (R)-citramalate synthase: U0035_00570.
Step 2: (R)-2-Methylmalate => 2-Methylmaleate. (R)-2-Methylmalate <=> 2-Methylmaleate + H2O (R03896, EC 4.2.1.35). Catalysed by 3-isopropylmalate/(R)-2-methylmalate dehydratase large subunit: leuC (U0035_00580); 3-isopropylmalate/(R)-2-methylmalate dehydratase small subunit: leuD (U0035_00575).
Step 3: 2-Methylmaleate => D-erythro-3-Methylmalate. 2-Methylmaleate + H2O <=> D-erythro-3-Methylmalate (R03898, EC 4.2.1.35). Catalysed by 3-isopropylmalate/(R)-2-methylmalate dehydratase large subunit: leuC; 3-isopropylmalate/(R)-2-methylmalate dehydratase small subunit: leuD.
Step 4: D-erythro-3-Methylmalate => 2-Oxobutanoate. 2-Oxobutanoate + CO2 + NADH + H+ <=> D-erythro-3-Methylmalate + NAD+ (R00994, EC 1.1.1.85). Catalysed by 3-isopropylmalate dehydrogenase: leuB (U0035_00560).

[Leucine biosynthesis, 2-oxoisovalerate => 2-oxoisocaproate (module M00432, complete in this genome)]
Step 1: 3-Methyl-2-oxobutanoic acid + Acetyl-CoA => alpha-Isopropylmalate. alpha-Isopropylmalate + CoA <=> Acetyl-CoA + 3-Methyl-2-oxobutanoic acid + H2O (R01213, EC 2.3.3.13). Catalysed by 2-isopropylmalate synthase: U0035_18225.
Step 2: alpha-Isopropylmalate <=> (2R,3S)-3-Isopropylmalate. alpha-Isopropylmalate <=> 2-Isopropylmaleate + H2O (R03968, EC 4.2.1.33). Catalysed by 3-isopropylmalate/(R)-2-methylmalate dehydratase large subunit: leuC; 3-isopropylmalate/(R)-2-methylmalate dehydratase small subunit: leuD. Then: (2R,3S)-3-Isopropylmalate <=> 2-Isopropylmaleate + H2O (R04001, EC 4.2.1.33). Catalysed by 3-isopropylmalate/(R)-2-methylmalate dehydratase large subunit: leuC; 3-isopropylmalate/(R)-2-methylmalate dehydratase small subunit: leuD.
Step 3: (2R,3S)-3-Isopropylmalate => 4-Methyl-2-oxopentanoate. (2R,3S)-3-Isopropylmalate + NAD+ <=> (2S)-2-Isopropyl-3-oxosuccinate + NADH + H+ (R04426, EC 1.1.1.85). Catalysed by 3-isopropylmalate dehydrogenase: leuB. Then: 4-Methyl-2-oxopentanoate + CO2 <=> (2S)-2-Isopropyl-3-oxosuccinate (R01652). Non-enzymatic.

[Further reactions]
  L-Threonine => 2-Oxobutanoate. L-Threonine <=> 2-Oxobutanoate + Ammonia (R00996, EC 4.3.1.19). Catalysed by threonine dehydratase: ilvA (U0035_18175).
  L-Leucine <=> 4-Methyl-2-oxopentanoate. L-Leucine + 2-Oxoglutarate <=> 4-Methyl-2-oxopentanoate + L-Glutamate (R01090, EC 2.6.1.42). Catalysed by branched-chain amino acid aminotransferase: U0035_18335, U0035_19875.

[Modules complete in this genome]
  Valine/isoleucine biosynthesis, pyruvate => valine / 2-oxobutanoate => isoleucine (M00019)
  Isoleucine biosynthesis, pyruvate => 2-oxobutanoate (M00535)
  Isoleucine biosynthesis, threonine => 2-oxobutanoate => isoleucine (M00570)
  Leucine biosynthesis, 2-oxoisovalerate => 2-oxoisocaproate (M00432)
